Oxidoreductases: acting on superoxide as acceptor (EC 1.15) in the metabolic network seed_Opt71421_1 of Haemophilus influenzae (strain ATCC 51907 / DSM 11121 / KW20 / Rd)

- superoxide:superoxide oxidoreductase (rxn00206): 2 superoxide + 2 H(+) => H2O2 + O2 [cytoplasm]. Genes: peg.1045. EC 1.15.1.1
